A KEGG organism pathway
Organism: Actinomyces israelii (Prokaryotes > Bacteria > Actinomycetota > Actinomyces)
Projected from a reference pathway through KEGG orthologs, so not all of it need apply to this organism.

Reaction sequence 1:
1. Acetyl-CoA <=> Acetyl phosphate. Acetyl-CoA + Orthophosphate <=> CoA + Acetyl phosphate (R00230, EC 2.3.1.8). Catalysed by phosphate acetyltransferase: pta (NCTC12972_01370).
2. Acetyl phosphate <=> Acetate. ATP + Acetate <=> ADP + Acetyl phosphate (R00315, EC 2.7.2.1). Catalysed by acetate kinase: ackA (NCTC12972_01371).

Reaction sequence 2 (genes listed for only part of it):
1. Acetyl-CoA => Pyruvate. 2 Reduced ferredoxin + Acetyl-CoA + CO2 + 2 H+ <=> 2 Oxidized ferredoxin + Pyruvate + CoA (R01196, EC 1.2.7.1). Catalysed by pyruvate ferredoxin oxidoreductase alpha subunit: porA (NCTC12972_00899); pyruvate ferredoxin oxidoreductase beta subunit: porB (NCTC12972_00898); pyruvate ferredoxin oxidoreductase gamma subunit: porC (NCTC12972_00900).
2. Pyruvate => Phosphoenolpyruvate. ATP + Pyruvate + Orthophosphate <=> AMP + Phosphoenolpyruvate + Diphosphate (R00206, EC 2.7.9.1). Catalysed by pyruvate, orthophosphate dikinase: ppdK (NCTC12972_01553).
3. Phosphoenolpyruvate => Oxaloacetate. Reaction R00345. No gene is listed for this step.
4. Oxaloacetate => (S)-Malate. (S)-Malate + NAD+ <=> Oxaloacetate + NADH + H+ (R00342, EC 1.1.1.37). Catalysed by malate dehydrogenase: mdh (NCTC12972_00315).
5. (S)-Malate <=> Fumarate. (S)-Malate <=> Fumarate + H2O (R01082, EC 4.2.1.2). Catalysed by fumarate hydratase, class II: fumC-1 (NCTC12972_00373).
6. Fumarate <=> Succinate. Quinone + Succinate <=> Hydroquinone + Fumarate (R02164, EC 1.3.5.1). Catalysed by succinate dehydrogenase flavoprotein subunit: frdA_1 (NCTC12972_00117), frdA_2 (NCTC12972_01388); succinate dehydrogenase iron-sulfur subunit: frdB_1 (NCTC12972_00116), frdB_2 (NCTC12972_01387); succinate dehydrogenase cytochrome b subunit: NCTC12972_00118, NCTC12972_01389.
7. Succinate => Succinyl-CoA. ATP + Succinate + CoA <=> ADP + Orthophosphate + Succinyl-CoA (R00405, EC 6.2.1.5). Catalysed by succinyl-CoA synthetase alpha subunit: sucD (NCTC12972_00308); succinyl-CoA synthetase beta subunit: sucC (NCTC12972_00307).
8. Succinyl-CoA => 2-Oxoglutarate. Reaction R01197. No gene is listed for this step.
9. 2-Oxoglutarate => Isocitrate. Isocitrate + NADP+ <=> 2-Oxoglutarate + CO2 + NADPH + H+ (R00267, EC 1.1.1.42). Catalysed by isocitrate dehydrogenase: icd (NCTC12972_00264).
10. Isocitrate => cis-Aconitate. Isocitrate <=> cis-Aconitate + H2O (R01900, EC 4.2.1.3). Catalysed by aconitate hydratase: acnA (NCTC12972_00952).
11. cis-Aconitate => Citrate. Citrate <=> cis-Aconitate + H2O (R01325, EC 4.2.1.3). Catalysed by aconitate hydratase: acnA.
12. Citrate => (3S)-Citryl-CoA. Reaction R01322. No gene is listed for this step.
13. (3S)-Citryl-CoA => Oxaloacetate + Acetyl-CoA. Reaction R00354. No gene is listed for this step.

Further reactions:
10-Formyltetrahydrofolate => 5,10-Methenyltetrahydrofolate. 5,10-Methenyltetrahydrofolate + H2O <=> 10-Formyltetrahydrofolate + H+ (R01655, EC 3.5.4.9). Catalysed by methylenetetrahydrofolate dehydrogenase (NADP+) / methenyltetrahydrofolate cyclohydrolase: folD (NCTC12972_00340).
5,10-Methenyltetrahydrofolate => 5,10-Methylenetetrahydrofolate. 5,10-Methylenetetrahydrofolate + NADP+ <=> 5,10-Methenyltetrahydrofolate + NADPH (R01220, EC 1.5.1.5). Catalysed by methylenetetrahydrofolate dehydrogenase (NADP+) / methenyltetrahydrofolate cyclohydrolase: folD.
5,10-Methylenetetrahydrofolate => 5-Methyltetrahydrofolate. 5-Methyltetrahydrofolate + NAD+ <=> 5,10-Methylenetetrahydrofolate + NADH + H+ (R07168, EC 1.5.1.54). Catalysed by methylenetetrahydrofolate reductase (NADH): metF (NCTC12972_01715).

This pathway is Carbon fixation pathways in prokaryotes - Actinomyces israelii.
KEGG pathway air00720
Class: Metabolism > Energy metabolism

Carbon fixation is an important pathway for autotrophs living in various environments. Plants and cyanobacteria fix CO2 as organic compounds using solar energy mainly by the reductive pentose phosphate cycle (also called Calvin cycle, Calvin-Benson cycle, or Calvin-Benson-Bassham cycle). There are, at least, five additional carbon fixation pathways known to exist in autotrophic bacteria and archaea, which differ in reducing compounds, energy source, and oxygen sensitivity of enzymes. (i) The reductive citric acid cycle (Arnon-Buchanan cycle) is found in microaerophiles and anaerobes, such as green sulfur bacteria. In one complete turn of this cycle, four molecules of CO2 are fixed by the enzymes that are sensitive to oxygen, resulting in the production of one molecule of oxaloacetate, which is itself an intermediate of the cycle. (ii) The reductive acetyl-CoA pathway (Wood-Ljungdahl pathway) is found in strictly anaerobic bacteria and archaea (Proteobacteria, Planctomycetes, Spirochaetes, and Euryarchaeota), some of which are methane-forming. A bifunctional enzyme, carbon monoxide dehydrogenase/acetyl-CoA synthase, catalyzes the reactions from CO2 to CO and from CO2 to a methyl group, and then to generate acetyl-CoA. (iii) The 3-hydroxypropionate bicycle is found in some green non-sulphur bacteria of the family Chloroflexaceae. In one complete turn of this bicycle, three molecules of bicarbonate are converted into one molecule of pyruvate. In addition, this bicycle provides the secondary benefit of useful intermediates for biosynthesis: acetyl-CoA, glyoxylate, and succinyl-CoA. (iv) The hydroxypropionate-hydroxybutyrate cycle is found in aerobic Crenarchaeota, Acidianus, Metallosphaera, and Sulfolobales. Some of the intermediates and the carboxylation reactions are the same as in the 3-hydroxypropionate bicycle. One complete turn of this cycle generates two molecules of acetyl-CoA, one of which is reutilized in the the cycle and the other is removed for cell material biosynthesis. (v) The dicarboxylate-hydroxybutyrate cycle was named after its intermediates: succinate (a kind of dicarboxylate) and hydroxybutyrate. This cycle has been found only in Ignicoccus hospitals, a strictly anaerobic hyperthermophilic archaea. Recent genome study suggests that this cycle may exist in Desulfurococcales (to which Ignicoccus belongs) and Thermoproteales (a taxon close to the origin of archaea). The first half of the cycle, from acetyl-CoA to succinate-CoA, corresponds to the reductive citric acid cycle and the latter half of the cycle, from succinate-CoA to two molecules of acetyl-CoA, corresponds to the hydroxypropionate-hydroxybutyrate cycle.

Modules complete in this genome:
Phosphate acetyltransferase-acetate kinase pathway, acetyl-CoA => acetate (M00579)
